Organism: Aspergillus nomiae NRRL 13137. Proteins placed by automatic annotation (unreviewed entries).

Member: phosphatidylethanolamine N-methyltransferase (EC 2.1.1.17). Genes: ANOM_003290 (A0A0L1JAA1)
  a 1,2-diacyl-sn-glycero-3-phosphoethanolamine + S-adenosyl-L-methionine = a 1,2-diacyl-sn-glycero-3-phospho-N-methylethanolamine + S-adenosyl-L-homocysteine + H(+) [RHEA:11164]
Member: phosphatidyl-N-methylethanolamine N-methyltransferase (EC 2.1.1.71). Genes: ANOM_006939 (A0A0L1IX34)
  a 1,2-diacyl-sn-glycero-3-phospho-N,N-dimethylethanolamine + S-adenosyl-L-methionine = a 1,2-diacyl-sn-glycero-3-phosphocholine + S-adenosyl-L-homocysteine + H(+) [RHEA:32739]
  a 1,2-diacyl-sn-glycero-3-phospho-N-methylethanolamine + S-adenosyl-L-methionine = a 1,2-diacyl-sn-glycero-3-phospho-N,N-dimethylethanolamine + S-adenosyl-L-homocysteine + H(+) [RHEA:32735]

Pathway: phosphatidylcholine biosynthesis (phospholipid metabolism) in Aspergillus nomiae NRRL 13137.
